Lysine metabolism in Abiotrophia defectiva ATCC 49176
Subsystem of AGORA2 Abiotrophia defectiva ATCC 49176, a genome-scale metabolic model of Abiotrophia defectiva ATCC 49176, version 2.01. It holds 9 reactions and 9 genes.

- L-Aspartate 4-semialdehyde + Pyruvate ⇌ 4-hydroxy-tetrahydrodipicolinate + H2O + H+ in the cytosol. 4-hydroxy-tetrahydrodipicolinate synthase, encoded by 592010.4.1345.peg.
- 4-hydroxy-tetrahydrodipicolinate + H+ + NADH ⇌ H2O + NAD+ + 2,3,4,5-Tetrahydrodipicolinate in the cytosol. 4-hydroxy-tetrahydrodipicolinate reductase, encoded by 592010.4.2560.peg.
- LL-2,6-Diaminoheptanedioate + 2-Oxoglutarate ⇌ L-glutamate + H2O + H+ + 2,3,4,5-Tetrahydrodipicolinate in the cytosol. L,L-diaminopimelate aminotransferase (EC 2.6.1.83), no gene assigned.
- H2O + N6-Acetyl-LL-2,6-diaminoheptanedioate ⇌ LL-2,6-Diaminoheptanedioate + Acetate in the cytosol. N-acetyl-L,L-diaminopimelate deacetylase (EC 3.5.1.47), encoded by 592010.4.1696_17.peg.
- LL-2,6-Diaminoheptanedioate ⇌ meso-2,6-Diaminoheptanedioate in the cytosol. diaminopimelate epimerase (EC 5.1.1.7), encoded by 592010.4.1275.peg.
- meso-2,6-Diaminoheptanedioate + H+ → CO2 + L-lysine in the cytosol. diaminopimelate decarboxylase (EC 4.1.1.20), encoded by 592010.4.peg.2938.
- H+ + L-lysine → 1,5-Diaminopentane + CO2 in the cytosol. lysine decarboxylase (EC 4.1.1.18), encoded by 592010.4.peg.769 or 592010.4.peg.481.
- L-Aspartate 4-semialdehyde + Pyruvate → 2,3-Dihydrodipicolinate + 2 H2O + H+ in the cytosol. dihydrodipicolinate synthase (EC 4.3.3.7), encoded by 592010.4.peg.1345.
- 2,3-Dihydrodipicolinate + H+ + NADPH → NADP+ + 2,3,4,5-Tetrahydrodipicolinate in the cytosol. dihydrodipicolinate reductase (NADPH) (EC 1.3.1.26), encoded by 592010.4.peg.2560.